Phosphate and sulfur in Streptomyces ghanaensis ATCC 14672
Subsystem of EMBL GEMs Streptomyces ghanaensis ATCC 14672, a genome-scale metabolic model of Streptomyces ghanaensis ATCC 14672. It holds 7 reactions and 1 gene.
The model file names no subsystems; reactions are grouped by the subsystem or pathway that their identifiers have in BiGG, VMH, KEGG or MetaCyc, so a group may be only a fragment of its pathway.

1. FMN dependent monooxygenase  ethanesulfonate (FDMO1)
   O2 + Ethanesulfonate + Flavin mononucleotide reduced → Acetaldehyde + FMN + H+ + H2O + Sulfite  (cytosol)
   Genes: WP_004991845.1

2. FmnRD dependent monooxygenase  methanesulfonate (FDMO_1)
   Methanesulfonate + O2 + Flavin mononucleotide reduced → Formaldehyde + FMN + H+ + H2O + Sulfite  (cytosol)
   Genes: WP_004991845.1

3. FMN dependent monooxygenase  butanesulfonate (FDMO2_1)
   O2 + Butanesulfonate + Flavin mononucleotide reduced → Butanal + FMN + H+ + H2O + Sulfite  (cytosol)
   Genes: WP_004991845.1

4. FMN dependent monooxygenase  hexanesulfonate (FDMO3_1)
   O2 + Flavin mononucleotide reduced + Hexanesulfonate → FMN + H+ + H2O + Sulfite + Hexanal  (cytosol)
   Genes: WP_004991845.1

5. FMN dependent monooxygenase  taurine (FDMO4_1)
   O2 + Taurine + Flavin mononucleotide reduced → FMN + H+ + H2O + Sulfite + Aminoacetaldehyde  (cytosol)
   Genes: WP_004991845.1

6. FMN dependent monooxygenase  sulfoacetate (FDMO5_1)
   O2 + Flavin mononucleotide reduced + Sulfoacetate → FMN + Glyoxylate + H+ + H2O + Sulfite  (cytosol)
   Genes: WP_004991845.1

7. FMN dependent monooxygenase  isethionate (FDMO6_1)
   O2 + Flavin mononucleotide reduced + Isethionate → FMN + Glycolaldehyde + H+ + H2O + Sulfite  (cytosol)
   Genes: WP_004991845.1